Isoleucine, leucine, valine biosynthesis in Brachybacterium faecium DSM 4810

Genome GCF_000023405.1 (Actinomycetota); 10 of 11 orthologous groups present.

- IlvA, Threonine deaminase (COG1171; EC 4.3.1.19): BFAE_RS04540 (WP_012804548.1, 437 aa)
- IlvB, Acetolactate synthase large subunit (COG0028; EC 2.2.1.6): BFAE_RS01230 (WP_012803905.1, 583 aa), BFAE_RS09310 (WP_273394508.1, 613 aa)
- IlvH, Acetolactate synthase small subunit (COG0440; EC 2.2.1.6): BFAE_RS09305 (WP_015775905.1, 171 aa)
- IlvC, Ketol-acid reductoisomerase (COG0059; EC 1.1.1.86): BFAE_RS09300 (WP_015775904.1, 343 aa)
- IlvD, Dihydroxyacid dehydratase (COG0129; EC 4.2.1.9): BFAE_RS05915 (WP_012804814.1, 579 aa), BFAE_RS09330 (WP_015775910.1, 610 aa)
- LeuA, Isopropylmalate synthase (COG0119; EC 2.3.3.13): BFAE_RS08510 (WP_164930223.1, 569 aa), BFAE_RS09280 (WP_015775900.1, 542 aa)
- LeuC, 3-isopropylmalate dehydratase large subunit (COG0065; EC 4.2.1.33): BFAE_RS09185 (WP_015775884.1, 479 aa)
- LeuD, 3-isopropylmalate dehydratase small subunit (COG0066; EC 4.2.1.33): BFAE_RS09180 (WP_015775883.1, 204 aa)
- IlvE, Branched-chain amino acid aminotransferase (COG0115; EC 2.6.1.42): BFAE_RS01870 (WP_012804031.1, 299 aa), BFAE_RS09285 (WP_015775901.1, 363 aa), BFAE_RS15610 (WP_015777109.1, 587 aa)
- AspB, Alanine aminotransferase (COG0436; EC 2.6.1.2): BFAE_RS03670 (WP_012804379.1, 403 aa), BFAE_RS05500 (WP_012804734.1, 396 aa), BFAE_RS11905 (WP_015776397.1, 414 aa), BFAE_RS14945 (WP_015776977.1, 408 aa)
Not found in this genome: TyrB (COG1448)
